One subsystem of EMBL GEMs Chryseobacterium caeni DSM 17710, a genome-scale metabolic model of Chryseobacterium caeni DSM 17710: 16 reactions and 8 genes.
The model file names no subsystems; reactions are grouped by the subsystem or pathway that their identifiers have in BiGG, VMH, KEGG or MetaCyc, so a group may be only a fragment of its pathway.

1. 1,4-alpha-D-glucan transport via diffusion (extracellular to periplasm) irreversible, EC 2.4.1.161
   1,4-alpha-D-glucan [extracellular space] -> 1,4-alpha-D-glucan [periplasm]

2. 3OXOADPt LPAREN ex RPAREN
   3-Oxoadipate [extracellular space] <-> 3-Oxoadipate [periplasm]

3. 4-hydroxybenzaldehyde transport via diffusion (extracellular to periplasm)
   4-Hydroxybenzaldehyde [extracellular space] <-> 4-Hydroxybenzaldehyde [periplasm]
   Genes: WP_027383796.1 or WP_027384709.1

4. 4-Hydroxybenzoate transport (extracellular)
   4-Hydroxybenzoate [extracellular space] <-> 4-Hydroxybenzoate [periplasm]
   Genes: WP_027383796.1 or WP_027384709.1

5. Arsenate transporter (extracellular to periplasm)
   Arsenate [extracellular space] <-> Arsenate [periplasm]
   Genes: WP_027383796.1 or WP_027384709.1

6. Benzoate transport via diffusion (extracellular to periplasm)
   Benzoate [extracellular space] <-> Benzoate [periplasm]
   Genes: WP_027383796.1 or WP_027384709.1

7. Guanine transport via diffusion (extracellular to periplasm)
   Guanine [extracellular space] <-> Guanine [periplasm]
   Genes: WP_027383796.1 or WP_027384709.1

8. 4-hydroxyphenylacetate transport via diffusion (extracellular to periplasm)
   4-Hydroxyphenylacetate [extracellular space] <-> 4-Hydroxyphenylacetate [periplasm]
   Genes: WP_027384085.1

9. Isobutyrate transport via diffusion (extracellular to periplasm)
   Isobutyrate [extracellular space] <-> Isobutyrate [periplasm]
   Genes: WP_027383796.1 or WP_027384709.1

10. KDO(2)-lipid IV A transport via vector (periplasm to extracellular)
   KDO(2)-lipid IV(A) [periplasm] -> KDO(2)-lipid IV(A) [extracellular space]

11. Protoheme transport irreversible out via diffusion (periplasm to extracellular)
   Protoheme [periplasm] -> Protoheme [extracellular space]

12. Toluene  outer membrane porin transport
   Toluene [extracellular space] <-> Toluene [periplasm]
   Genes: WP_027383796.1 or WP_027384709.1

13. Novobiocin transport via diffusion (extracellular to periplasm)
   Novobiocin [extracellular space] <-> Novobiocin [periplasm]
   Genes: none (spontaneous)

14. Novobiocin transport via TolC system
   H+ [periplasm] + Novobiocin [periplasm] -> H+ [cytosol] + Novobiocin [extracellular space]
   Genes: (WP_027381926.1 and WP_027382453.1 and WP_027382454.1) or (WP_027381926.1 and WP_027382453.1 and WP_027384558.1) or (WP_027382453.1 and WP_027382454.1 and WP_051230708.1)

15. Rifampin transport via diffusion (extracellular to periplasm)
   Rifampin [extracellular space] <-> Rifampin [periplasm]
   Genes: none (spontaneous)

16. Rifampin transport via TolC system
   H+ [periplasm] + Rifampin [periplasm] -> H+ [cytosol] + Rifampin [extracellular space]
   Genes: (WP_027381926.1 and WP_027382453.1 and WP_027382454.1) or (WP_027381926.1 and WP_027382453.1 and WP_027384558.1) or (WP_027382453.1 and WP_027382454.1 and WP_051230708.1)

Genes: WP_027383796.1, WP_027384709.1, WP_027384085.1, WP_027381926.1, WP_027382453.1, WP_027382454.1, WP_027384558.1, WP_051230708.1

Subsystem: Transport, Outer Membrane